Nutrient uptake > metal homeostasis > iron > chelation-based strategy uptake > iron-mobilizing coumarin biosynthesis > feruloyl-CoA 6-hydroxylase
Aquilegia oxysepala, MapMan bin assignment (PLAZA 5.0)

Identifier: 25.4.2.2.3.1
Parent bin: Nutrient uptake > metal homeostasis > iron > chelation-based strategy uptake > iron-mobilizing coumarin biosynthesis

Genes assigned to this bin (3):
- Aqoxy1G00433
- Aqoxy1G01693
- Aqoxy1G01691
